16p12.2 copy number variation syndrome (520kb)
Sus scrofa pathway, WikiPathways WP5510
This pathway was inferred from Homo sapiens pathway WP5510.gpml (WP5510_r139934) with a 98.0% conversion rate.
Classified as: disease pathway

Copy number variations in the region 16p12.2 (exact position on the chromosome: Chr16:21950135-22431889 (GRCh37), are rare, pathological mutations in the human genome. It is a risk variation for neuropsychiatric diseases like schizophrenia (Kirov et al. 2014, 10.1016/j.biopsych.2013.07.022)

Interactions (the order is not curated; it follows the arrows of the diagram):
1. VWA3A leads to Unknown interactions
2. PDZD9 leads to Unknown interactions
3. MOSMO inhibits [Hedgehog signaling] (PMID 29401421)
4. CDH18 stimulates UQCRC2 (CDH18 positively influences UQCRC2 protein expression in glioma cells; PMID 30078018)
5. UQCRC2 binds Mitochondrial complex III (CYTB:UQCRH:UQCRC2:UQCRC1:2xUQCRFS1:CYC1:UQCRB:UQCRQ:UQCR10:UQCR11 complex) (PMID 28844695)
6. Mitochondrial complex III (CYTB:UQCRH:UQCRC2:UQCRC1:2xUQCRFS1:CYC1:UQCRB:UQCRQ:UQCR10:UQCR11 complex) stimulates Schizophrenia Parkinson Alzheimer Huntington (PMID 1533953, 11278159, 7668820)
7. Mitochondrial complex III (CYTB:UQCRH:UQCRC2:UQCRC1:2xUQCRFS1:CYC1:UQCRB:UQCRQ:UQCR10:UQCR11 complex) stimulates [Oxidative Phosphorylation] (PMID 28844695)
8. TRAP1 binds UQCRC2 (Under normal physiological conditions, modulates its basal activity, preventing overactivation. Keeps control over reactive oxygen species (ROS) generation. In stress conditions, the modulation of complex III by TRAP1 may support a shift in energy metabolism between oxidative phosphorylation and glycolysis; PMID 21979464)
9. RAB5IF binds COX5A (PMID 31536960)
10. RAB5IF binds UQCRC2 (PMID 31536960)
11. RAB5IF binds COX7C (PMID 31536960)
12. RAB5IF binds NDUFS3 (PMID 31536960)
13. RAB5IF binds NDUFA4 (COXFA4) (PMID 31536960)
14. RAB5IF binds NDUFV1 (PMID 31536960)
15. RAB5IF binds NDUFA9 (PMID 31536960)
16. RAB5IF binds NDUFS8 (PMID 31536960)
17. ([Oxidative Phosphorylation], CYTB, UQCRH, UQCRC2, UQCRC1, UQCRFS1, CYC1, UQCRB, UQCRQ, UQCR10, UQCR11, RAB5IF, NDUFS3, NDUFA4 (COXFA4), NDUFV1, NDUFA9, NDUFS8, COX5A, COX7C) inhibits [Oxidative stress]
18. SDR42E2 leads to Unknown interactions
19. AMPK (PRKAB2:PRKAG2:PRKAG1:PRKAG3:PRKAB1:PRKAA1:PRKAA2 complex) inhibits mTORC1 (MTOR:RPTOR:MLST8 complex) (PMID 34532346)
20. mTORC1 (MTOR:RPTOR:MLST8 complex) stimulates RPS6KB1 (PMID 34532346)
21. Ca²⁺/CaM (Ca²⁺:CALM3 (CALM1):CALM1:CALM2 complex) stimulates EEF2K
22. EEF2K is converted to EEF2K {P} (inhibited by MAPK3 {P}, CDK1, MAPK12, MAPK13, MAPK11, RPS6KA1, MAPK14, RPS6KB1, MAPK1 {P}; stimulated by Ca²⁺/CaM (Ca²⁺:CALM3 (CALM1):CALM1:CALM2 complex), TRPM7, AMPK (PRKAB2:PRKAG2:PRKAG1:PRKAG3:PRKAB1:PRKAA1:PRKAA2 complex); PMID 18337751, 12171600, 11015200, 22329831, 21112387, 12194824, 34532346)
23. EEF2K {P} leads to EEF2K
24. MAP2K1 stimulates MAPK1 {P}
25. MAP2K1 stimulates MAPK3 {P}
26. MAPK1 {P} stimulates RPS6KA1
27. MAPK3 {P} stimulates RPS6KA1
28. MAP2K2 stimulates MAPK1 {P}
29. MAP2K2 stimulates MAPK3 {P}
30. EEF2 {P} leads to EEF2
31. EEF2 is converted to EEF2 {P} (inhibited by EEF2K (itself stimulated by CDK2); PMID 12194824)
32. EEF2 leads to Translation Elongation (PMID 12194824)

Also drawn, without a connecting line: POLR3E; CDR2

Genes and proteins (53): CDK2, MAPK14, CDK1, MAP2K1, TRPM7, PRKAB2, POLR3E, UQCRC2, VWA3A, PRKAG2, PRKAG1, PRKAG3, EEF2, PDZD9, SDR42E2, TRAP1, RPS6KB1, MOSMO, CYTB, MTOR, CDR2, CDH18, PRKAB1, PRKAA1, PRKAA2, UQCRH, UQCRC1, UQCRFS1, CYC1, UQCRB, UQCRQ, UQCR10, UQCR11, RAB5IF, NDUFS3, COXFA4, NDUFV1, NDUFA9, NDUFS8, COX5A, COX7C, RPTOR, MLST8, EEF2K, MAP2K2, MAPK3, MAPK1, RPS6KA1, MAPK11, MAPK12, MAPK13, CALM1, CALM2

Metabolites: Ca²⁺ (CHEBI:29108)

Linked pathways: Oxidative Phosphorylation; Hedgehog signaling; Oxidative stress
Diagram labels: 14 subunits; 45 subunits; Supercomplex (supramolecular structure) - respirasome; MEK 1/2; ERK; p38 MAPK
Notes on components:
- POLR3E: POLR3E is a component of the RNA polymerase that synthesizes small RNAs.
- UQCRC2: Ubiquinol-Cytochrome C Reductase Core Protein 2
- UQCRC2: UQCRC2 is a fundamental protein for the assembly of the mitochondrial respiratory chain complex.
- TRAP1: Tumor Necrosis Factor Type 1 Receptor-Associated Protein - member of the heat shock protein 90 (HSP90) family. Location: chr16:3,708,038-3,767,525
- MOSMO: MOSMO is a negative regulator of hedgehog signaling
- CDR2: CDR2 is an onco-neural antigen and has been associated with cerebellar ataxia.
- CDR2: cerebellar degeneration-related protein 2
- CDH18: CDH18 (cadherin 18) is specifically expressed in the central nervous system.
- UQCRFS1: Rieske protein
- RAB5IF: Involved in mitochondrial respirasome assembly and multi-pass transmembrane protein insertion into ER membrane
- EEF2K: EEF2K is a kinase involved in the regulation of protein synthesis elongation and has been recently associated with learning and memory, synaptic plasticity, and the short-term antidepressant action of ketamine. eef2k-knockout mice have been described to have defects in the reproductive system, and those carrying a homozygous-inactivating pathogenic variant leading to 0.5% residual activity showed learning memory deficits and altered brain activity.
- EEF2K: Calmodulin (CaM)-dependent eukaryotic elongation factor 2 kinase.
- EEF2K {P}: EEF2K is a kinase involved in the regulation of protein synthesis elongation and has been recently associated with learning and memory, synaptic plasticity, and the short-term antidepressant action of ketamine. eef2k-knockout mice have been described to have defects in the reproductive system, and those carrying a homozygous-inactivating pathogenic variant leading to 0.5% residual activity showed learning memory deficits and altered brain activity.
References:
- Tavares CD et al. (2012) Calcium/calmodulin stimulates the autophosphorylation of elongation factor 2 kinase on Thr-348 and Ser-500 to regulate its activity and calcium dependence. Biochemistry. PMID 22329831
- Guo R et al. (2017) Architecture of Human Mitochondrial Respiratory Megacomplex I(2)III(2)IV(2). Cell. PMID 28844695
- Perraud AL et al. (2011) The channel-kinase TRPM7 regulates phosphorylation of the translational factor eEF2 via eEF2-k. Cell Signal. PMID 21112387
- . PMID 29401421
- Amoroso MR et al. (2012) TRAP1 and the proteasome regulatory particle TBP7/Rpt3 interact in the endoplasmic reticulum and control cellular ubiquitination of specific mitochondrial proteins. Cell Death Differ. PMID 21979464
- Wallace DC (1992) Mitochondrial genetics: a paradigm for aging and degenerative diseases? Science. PMID 1533953
- Beal MF (1995) Aging, energy, and oxidative stress in neurodegenerative diseases. Ann Neurol. PMID 7668820
- Knebel A et al. (2002) Stress-induced regulation of eukaryotic elongation factor 2 kinase by SB 203580-sensitive and -insensitive pathways. Biochem J. PMID 12171600
- Ballard DJ et al. (2021) Insights Into the Pathologic Roles and Regulation of Eukaryotic Elongation Factor-2 Kinase. Front Mol Biosci. PMID 34532346
- Hizli AA et al. (2013) Phosphorylation of eukaryotic elongation factor 2 (eEF2) by cyclin A-cyclin-dependent kinase 2 regulates its inhibition by eEF2 kinase. Mol Cell Biol. PMID 23184662
- Smith EM et al. (2008) cdc2-cyclin B regulates eEF2 kinase activity in a cell cycle- and amino acid-dependent manner. EMBO J. PMID 18337751
- Bai YH et al. (2018) A Novel Tumor-Suppressor, CDH18, Inhibits Glioma Cell Invasiveness Via UQCRC2 and Correlates with the Prognosis of Glioma Patients. Cell Physiol Biochem. PMID 30078018
- Pavur KS et al. (2000) Mapping the functional domains of elongation factor-2 kinase. Biochemistry. PMID 11015200
- Horman S et al. (2002) Activation of AMP-activated protein kinase leads to the phosphorylation of elongation factor 2 and an inhibition of protein synthesis. Curr Biol. PMID 12194824
- Maurer I et al. (2001) Evidence for a mitochondrial oxidative phosphorylation defect in brains from patients with schizophrenia. Schizophr Res. PMID 11278159
- Moutaoufik MT et al. (2019) Rewiring of the Human Mitochondrial Interactome during Neuronal Reprogramming Reveals Regulators of the Respirasome and Neurogenesis. iScience. PMID 31536960